Ascorbate and aldarate metabolism - Idiomarina sp. X4
KEGG pathway idi00053
Organism: Idiomarina sp. X4 (Prokaryotes > Bacteria > other Gammaproteobacteria > Idiomarina)
Genes are placed on KEGG's reference pathway by orthology. The organism may not use every step.
Class: Metabolism > Carbohydrate metabolism

[Reactions]
  UDP-glucose => UDP-glucuronate. UDP-glucose + H2O + 2 NAD+ <=> UDP-glucuronate + 2 NADH + 2 H+ (R00286, EC 1.1.1.22). Catalysed by UDPglucose 6-dehydrogenase: CWC33_02890.
  D-Glucuronolactone <=> D-Glucarate. D-Glucuronolactone + NAD+ + 2 H2O <=> D-Glucarate + NADH + H+ (R02957, EC 1.2.1.3). Catalysed by aldehyde dehydrogenase (NAD+): CWC33_08565.
  2,5-Dioxopentanoate <=> 2-Oxoglutarate. 2,5-Dioxopentanoate + NADP+ + H2O <=> 2-Oxoglutarate + NADPH + H+ (R00264, EC 1.2.1.3). Catalysed by aldehyde dehydrogenase (NAD+): CWC33_08565.
